Glycolysis in Hyphococcus flavus MCCC 1K03223

Genome GCF_028748065.1 (Alphaproteobacteria); 9 of 18 orthologous groups present.

- Pgi, Glucose-6-phosphate isomerase (COG0166; EC 5.3.1.9): PUV54_RS08425 (WP_274495191.1, 559 aa)
  alpha-D-glucose 6-phosphate = beta-D-fructose 6-phosphate
- RbsK, 6-phosphofructokinase, ribokinase family (COG0524; EC 2.7.1.11): PUV54_RS06020 (WP_274494693.1, 332 aa), PUV54_RS08960 (WP_274491877.1, 342 aa)
  beta-D-fructose 6-phosphate + ATP = beta-D-fructose 1,6-bisphosphate + ADP + H(+)
- Fba1, Fructose bisphosphate aldolase, class I (COG3588; EC 4.1.2.13): PUV54_RS04240 (WP_274494323.1, 301 aa)
  beta-D-fructose 1,6-bisphosphate = D-glyceraldehyde 3-phosphate + dihydroxyacetone phosphate
- TpiA, Triosephosphate isomerase (COG0149; EC 5.3.1.1): PUV54_RS14120 (WP_274492910.1, 242 aa)
  D-glyceraldehyde 3-phosphate = dihydroxyacetone phosphate
- GapA, Glyceraldehyde-3-phosphate dehydrogenase (COG0057; EC 1.2.1.12): PUV54_RS04250 (WP_274494325.1, 335 aa)
  D-glyceraldehyde 3-phosphate + phosphate + NAD(+) = (2R)-3-phospho-glyceroyl phosphate + NADH + H(+)
- Pgk, 3-phosphoglycerate kinase (COG0126; EC 2.7.2.3): PUV54_RS04245 (WP_274494324.1, 400 aa)
  (2R)-3-phosphoglycerate + ATP = (2R)-3-phospho-glyceroyl phosphate + ADP
- GpmA, Phosphoglycerate mutase, BPG-dependent (COG0588; EC 5.4.2.11): PUV54_RS04270 (WP_274494329.1, 240 aa)
  (2R)-2-phosphoglycerate = (2R)-3-phosphoglycerate
- Eno, Enolase (COG0148; EC 4.2.1.11): PUV54_RS15620 (WP_274493267.1, 427 aa)
  (2R)-2-phosphoglycerate = phosphoenolpyruvate + H2O
- PykF, Pyruvate kinase (COG0469; EC 2.7.1.40): PUV54_RS00705 (WP_274493594.1, 472 aa)
  pyruvate + ATP = phosphoenolpyruvate + ADP + H(+)
Not found in this genome: Glk (COG0837), Hxk (COG5026), OxdD (COG2140), PfkA (COG0205), Pfk2 (COG4809), Fba (COG0191), FbaB (COG1830), GpmI (COG0696), ApgM (COG3635)
